N-acetylneuraminate degradation in Gilliamella intestini

Class: Amino-sugar metabolism. Proteins placed by automatic annotation (unreviewed entries).

Sub-pathway: D-fructose 6-phosphate from N-acetylneuraminate
Step 5 of 5: glucosamine-6-phosphate deaminase (EC 3.5.99.6). Genes: nagB (GA0061080_101064, A0A1C4AFG8)
  alpha-D-glucosamine 6-phosphate + H2O = beta-D-fructose 6-phosphate + NH4(+) [RHEA:12172]
